L-threonine degradation via oxydo-reductase pathway in Streptomyces vinaceus

Class: Amino-acid degradation. Proteins placed by automatic annotation (unreviewed entries).

Sub-pathway: glycine from L-threonine
Step 1 of 2: L-threonine 3-dehydrogenase (EC 1.1.1.103). Genes: tdh (CP980_29725, A0A5J6JGG9)
  L-threonine + NAD(+) = (2S)-2-amino-3-oxobutanoate + NADH + H(+) [RHEA:13161]
Step 2 of 2: glycine C-acetyltransferase (EC 2.3.1.29). Genes: kbl (CP980_29730, A0A5J6JFE7)
  glycine + acetyl-CoA = (2S)-2-amino-3-oxobutanoate + CoA [RHEA:20736]
